S-adenosylmethioninamine biosynthesis in Plasmodium gallinaceum

Class: Amine and polyamine biosynthesis. Proteins placed by automatic annotation (unreviewed entries).

Other members. Genes: AdoMetDC/ODC (PGAL8A_00492500, A0A1J1GXQ1)
